# Galactose metabolism - Micromonospora sagamiensis
KEGG pathway msag00052
Organism: Micromonospora sagamiensis (Prokaryotes > Bacteria > Actinomycetota > Micromonospora)
Projected from a reference pathway through KEGG orthologs, so not all of it need apply to this organism.
Class: Metabolism > Carbohydrate metabolism

Galactose degradation, Leloir pathway, galactose => alpha-D-glucose-1P (module M00632, complete in this genome)
(1) D-Galactose <=> alpha-D-Galactose (R10619, EC 5.1.3.3). Catalysed by aldose 1-epimerase: galM (GCM10017556_30880).
(2) alpha-D-Galactose => alpha-D-Galactose 1-phosphate. ATP + alpha-D-Galactose <=> ADP + alpha-D-Galactose 1-phosphate (R01092, EC 2.7.1.6). Catalysed by galactokinase: galK (GCM10017556_33050).
(3) alpha-D-Galactose 1-phosphate + UDP-glucose <=> UDP-alpha-D-galactose + D-Glucose 1-phosphate. UDP-glucose + alpha-D-Galactose 1-phosphate <=> D-Glucose 1-phosphate + UDP-alpha-D-galactose (R00955, EC 2.7.7.12). Catalysed by UDPglucose--hexose-1-phosphate uridylyltransferase: galT (GCM10017556_16420).
(4) UDP-alpha-D-galactose <=> UDP-glucose. UDP-glucose <=> UDP-alpha-D-galactose (R00291, EC 5.1.3.2). Catalysed by UDP-glucose 4-epimerase: GCM10017556_19140, GCM10017556_33060, GCM10017556_44500.

Further reactions
* D-Galactonate => 2-Dehydro-3-deoxy-D-galactonate. D-Galactonate <=> 2-Dehydro-3-deoxy-D-galactonate + H2O (R03033, EC 4.2.1.6). Catalysed by galactonate dehydratase: dgoA (GCM10017556_42940), GCM10017556_53380.
* D-Tagatose 6-phosphate <=> D-Tagatose 1,6-bisphosphate. D-Tagatose 6-phosphate + ATP <=> D-Tagatose 1,6-bisphosphate + ADP (R03236, EC 2.7.1.11). Catalysed by 6-phosphofructokinase 2: GCM10017556_04510; ATP-dependent phosphofructokinase / diphosphate-dependent phosphofructokinase: pfk (GCM10017556_07550).
* D-Tagatose 6-phosphate <=> D-Tagatose 1,6-bisphosphate. CTP + D-Tagatose 6-phosphate <=> CDP + D-Tagatose 1,6-bisphosphate (R03237, EC 2.7.1.11). Catalysed by 6-phosphofructokinase 2: GCM10017556_04510.
* D-Tagatose 6-phosphate <=> D-Tagatose 1,6-bisphosphate. UTP + D-Tagatose 6-phosphate <=> UDP + D-Tagatose 1,6-bisphosphate (R03238, EC 2.7.1.11). Catalysed by 6-phosphofructokinase 2: GCM10017556_04510.
* D-Tagatose 6-phosphate <=> D-Tagatose 1,6-bisphosphate. ITP + D-Tagatose 6-phosphate <=> IDP + D-Tagatose 1,6-bisphosphate (R03239, EC 2.7.1.11). Catalysed by 6-phosphofructokinase 2: GCM10017556_04510.
* D-Galactose <=> D-Tagatose (R13545, EC 5.3.1.4). Catalysed by L-arabinose isomerase: araA (GCM10017556_57290).
* alpha-D-Glucose <=> alpha-D-Glucose 6-phosphate. ATP + alpha-D-Glucose <=> ADP + alpha-D-Glucose 6-phosphate (R01786, EC 2.7.1.2). Catalysed by glucokinase: GCM10017556_07670, GCM10017556_20380.
* Galactan => D-Galactose. Galactan + H2O <=> D-Galactose + Galactan (R01105, EC 3.2.1.23). Catalysed by beta-galactosidase: GCM10017556_52610, GCM10017556_56660.
* alpha-D-Galactosyl-(1->3)-1D-myo-inositol <=> D-Galactose + myo-Inositol. alpha-D-Galactosyl-(1->3)-1D-myo-inositol + H2O <=> myo-Inositol + D-Galactose (R01194, EC 3.2.1.22). Catalysed by alpha-galactosidase: galA (GCM10017556_01760).
* Raffinose => Sucrose. Raffinose + H2O <=> D-Galactose + Sucrose (R01103, EC 3.2.1.22). Catalysed by alpha-galactosidase: galA.
* Sucrose => D-Glucose + D-Fructose. Sucrose + H2O <=> D-Fructose + D-Glucose (R00801, EC 3.2.1.20). Catalysed by alpha-glucosidase: malZ (GCM10017556_13160), GCM10017556_33130, GCM10017556_33180, malZ (GCM10017556_57660).
* Melibiose => D-Galactose + D-Glucose. Melibiose + H2O <=> D-Galactose + D-Glucose (R01101, EC 3.2.1.22). Catalysed by alpha-galactosidase: galA.
* Stachyose => D-Galactose + Raffinose. Stachyose + H2O <=> Raffinose + D-Galactose (R03634, EC 3.2.1.22). Catalysed by alpha-galactosidase: galA.
* D-Gal alpha 1->6D-Gal alpha 1->6D-Glucose => Melibiose + D-Galactose. D-Gal alpha 1->6D-Gal alpha 1->6D-Glucose + H2O <=> D-Galactose + Melibiose (R05549, EC 3.2.1.22). Catalysed by alpha-galactosidase: galA.
* D-Glucose 1-phosphate <=> UDP-glucose. UTP + D-Glucose 1-phosphate <=> Diphosphate + UDP-glucose (R00289, EC 2.7.7.9). Catalysed by UTP--glucose-1-phosphate uridylyltransferase: GCM10017556_32570.
* D-Glucose 1-phosphate <=> alpha-D-Glucose 6-phosphate (R00959, EC 5.4.2.2). Catalysed by phosphoglucomutase: GCM10017556_43850.
* 3-beta-D-Galactosyl-sn-glycerol <=> Glycerol + D-Galactose. 3-beta-D-Galactosyl-sn-glycerol + H2O <=> D-Galactose + Glycerol (R01104, EC 3.2.1.22). Catalysed by alpha-galactosidase: galA.
* Epimelibiose <=> D-Mannose + D-Galactose. Epimelibiose + H2O <=> D-Mannose + D-Galactose (R01329, EC 3.2.1.22). Catalysed by alpha-galactosidase: galA.
* Melibiitol <=> D-Sorbitol + D-Galactose. Melibiitol + H2O <=> D-Sorbitol + D-Galactose (R02926, EC 3.2.1.22). Catalysed by alpha-galactosidase: galA.

Modules complete in this genome
* Galactose degradation, Leloir pathway, galactose => alpha-D-glucose-1P (M00632)
* UDP-Gal biosynthesis, Gal => UDP-Gal (M00554)
